One subsystem of EMBL GEMs Chryseobacterium zeae DSM 27623, a genome-scale metabolic model of Chryseobacterium zeae DSM 27623: 111 reactions and 38 genes.
The model file names no subsystems; reactions are grouped by the subsystem or pathway that their identifiers have in BiGG, VMH, KEGG or MetaCyc, so a group may be only a fragment of its pathway.

reaction | equation | compartment | EC | gene rule | PMID
1,2 diacylglycerol transport via flipping (periplasm to cytoplasm, n-C12:0) | 1,2-Diacyl-sn-glycerol (didodecanoyl, n-C12:0) [periplasm] => 1,2-Diacyl-sn-glycerol (didodecanoyl, n-C12:0) [cytosol] | several | - | - | -
1,2 diacylglycerol transport via flipping (periplasm to cytoplasm, n-C14:0) | 1,2-Diacyl-sn-glycerol (ditetradecanoyl, n-C14:0) [periplasm] => 1,2-Diacyl-sn-glycerol (ditetradecanoyl, n-C14:0) [cytosol] | several | - | - | -
1,2 diacylglycerol transport via flipping (periplasm to cytoplasm, n-C16:0) | 1,2-Diacyl-sn-glycerol (dihexadecanoyl, n-C16:0) [periplasm] => 1,2-Diacyl-sn-glycerol (dihexadecanoyl, n-C16:0) [cytosol] | several | - | - | -
1,2 diacylglycerol transport via flipping (periplasm to cytoplasm, n-C16:1) | 1,2-Diacyl-sn-glycerol (dihexadec-9-enoyl, n-C16:1) [periplasm] => 1,2-Diacyl-sn-glycerol (dihexadec-9-enoyl, n-C16:1) [cytosol] | several | - | - | -
1,2 diacylglycerol transport via flipping (periplasm to cytoplasm, n-C18:0) | 1,2-Diacyl-sn-glycerol (dioctadecanoyl, n-C18:0) [periplasm] => 1,2-Diacyl-sn-glycerol (dioctadecanoyl, n-C18:0) [cytosol] | several | - | - | -
1,2 diacylglycerol transport via flipping (periplasm to cytoplasm, n-C18:1) | 1,2-Diacyl-sn-glycerol (dioctadec-11-enoyl, n-C18:1) [periplasm] => 1,2-Diacyl-sn-glycerol (dioctadec-11-enoyl, n-C18:1) [cytosol] | several | - | - | -
1,4-alpha-D-glucan transport via ABC system (periplasm) | ATP [cytosol] + H2O [cytosol] + 1,4-alpha-D-glucan [periplasm] => 1,4-alpha-D-glucan [cytosol] + ADP [cytosol] + H+ [cytosol] + Phosphate [cytosol] | several | - | - | -
2-Acyl-sn-glycero-3-phosphoethanolamine (n-C14:1) transporter via facilitated diffusion (periplasm) | 2-Acyl-sn-glycero-3-phosphoethanolamine (n-C14:1) [periplasm] => 2-Acyl-sn-glycero-3-phosphoethanolamine (n-C14:1) [cytosol] | several | - | - | -
2-Acyl-sn-glycero-3-phosphoglycerol (n-C12:0) transporter via facilitated diffusion (periplasm) | 2-Acyl-sn-glycero-3-phosphoglycerol (n-C12:0) [periplasm] => 2-Acyl-sn-glycero-3-phosphoglycerol (n-C12:0) [cytosol] | several | - | - | -
2-Acyl-sn-glycero-3-phosphoglycerol (n-C14:0) transporter via facilitated diffusion (periplasm) | 2-Acyl-sn-glycero-3-phosphoglycerol (n-C14:0) [periplasm] => 2-Acyl-sn-glycero-3-phosphoglycerol (n-C14:0) [cytosol] | several | - | - | -
2-Acyl-sn-glycero-3-phosphoglycerol (n-C14:1) transporter via facilitated diffusion (periplasm) | 2-Acyl-sn-glycero-3-phosphoglycerol (n-C14:1) [periplasm] => 2-Acyl-sn-glycero-3-phosphoglycerol (n-C14:1) [cytosol] | several | - | - | -
2-Acyl-sn-glycero-3-phosphoglycerol (n-C16:0) transporter via facilitated diffusion (periplasm) | 2-Acyl-sn-glycero-3-phosphoglycerol (n-C16:0) [periplasm] => 2-Acyl-sn-glycero-3-phosphoglycerol (n-C16:0) [cytosol] | several | - | - | -
2DHGLCNkt tpp | H+ [periplasm] + 2-Dehydro-D-gluconate [periplasm] => H+ [cytosol] + 2-Dehydro-D-gluconate [cytosol] | several | - | - | -
4 hydroxyphenylacetate transport in via proton symport periplasm | H+ [periplasm] + 4-Hydroxyphenylacetate [periplasm] => H+ [cytosol] + 4-Hydroxyphenylacetate [cytosol] | several | - | - | -
O-Acetyl-L-serine export via facilitated transport | O-Acetyl-L-serine [cytosol] => O-Acetyl-L-serine [periplasm] | several | - | WP_074233866.1 | -
Acetate reversible transport via proton symport (periplasm) | Acetate [periplasm] + H+ [periplasm] <=> Acetate [cytosol] + H+ [cytosol] | several | - | WP_074235376.1 | -
Adenosine transport in via proton symport (periplasm) | Adenosine [periplasm] + H+ [periplasm] <=> Adenosine [cytosol] + H+ [cytosol] | several | - | WP_074235246.1 | -
D-alanyl-D-alanine (DalaDala) transport via ABC system (periplasm) | ATP [cytosol] + H2O [cytosol] + D-Alanyl-D-alanine [periplasm] => ADP [cytosol] + D-Alanyl-D-alanine [cytosol] + H+ [cytosol] + Phosphate [cytosol] | several | - | - | -
Arsenite transporter via sodium antiport (periplasm) | Arsenite [cytosol] + Sodium [periplasm] => Sodium [cytosol] + Arsenite [periplasm] | several | - | WP_074234545.1 | -
Aspartate transport via proton symport (2 H) (periplasm) | L-Aspartate [periplasm] + 2 H+ [periplasm] => L-Aspartate [cytosol] + 2 H+ [cytosol] | several | - | WP_074235376.1 | -
L-aspartate transport in via proton symport (periplasm) | L-Aspartate [periplasm] + H+ [periplasm] => L-Aspartate [cytosol] + H+ [cytosol] | several | - | WP_074236977.1 | -
Benzoate transport in via proton symport (periplasm) | H+ [periplasm] + Benzoate [periplasm] => H+ [cytosol] + Benzoate [cytosol] | several | - | WP_074235376.1 | -
CO2 transporter via diffusion (periplasm) | CO2 [periplasm] <=> CO2 [cytosol] | several | - | none (spontaneous) | -
L-cysteine export via facilitated transport | L-Cysteine [cytosol] => L-Cysteine [periplasm] | several | - | WP_074233866.1 | -
Cytidine transport in via proton symport (periplasm) | Cytidine [periplasm] + H+ [periplasm] <=> Cytidine [cytosol] + H+ [cytosol] | several | - | WP_074235246.1 | -
Deoxyadenosine transport in via proton symport (periplasm) | Deoxyadenosine [periplasm] + H+ [periplasm] => Deoxyadenosine [cytosol] + H+ [cytosol] | several | - | WP_074235246.1 | -
D-alanine transport in via proton symport (periplasm) | D-Alanine [periplasm] + H+ [periplasm] => D-Alanine [cytosol] + H+ [cytosol] | several | - | - | -
D-arabinose transport via proton antiport (periplasm) | H+ [periplasm] + D Arabinose [cytosol] => H+ [cytosol] + D Arabinose [periplasm] | several | - | WP_074233476.1 or WP_074233487.1 | -
Deoxycytidine transport in via proton symport (periplasm) | Deoxycytidine [periplasm] + H+ [periplasm] => Deoxycytidine [cytosol] + H+ [cytosol] | several | - | WP_074235246.1 | -
Deoxyguanosine transport in via proton symport (periplasm) | Deoxyguanosine [periplasm] + H+ [periplasm] => Deoxyguanosine [cytosol] + H+ [cytosol] | several | - | WP_074235246.1 | -
Deoxyinosine transport in via proton symport (periplasm) | Deoxyinosine [periplasm] + H+ [periplasm] => Deoxyinosine [cytosol] + H+ [cytosol] | several | - | WP_074235246.1 | -
Deoxyuridine transport in via proton symport (periplasm) | Deoxyuridine [periplasm] + H+ [periplasm] => Deoxyuridine [cytosol] + H+ [cytosol] | several | - | WP_074235246.1 | -
Ethanol reversible transport via diffusion (periplasm) | Ethanol [periplasm] <=> Ethanol [cytosol] | several | - | none (spontaneous) | -
Fatty-acid--CoA ligase (isobutanoate transport via vectoral Co-A coupling) | ATP [cytosol] + CoA [cytosol] + H+ [periplasm] + Isobutyrate [periplasm] => AMP [cytosol] + H+ [cytosol] + Diphosphate [cytosol] + Isobutyryl-CoA [cytosol] | several | - | - | -
Iron (III) transport via ABC system (GTP) (periplasm) | GTP [cytosol] + H2O [cytosol] + Fe3+ [periplasm] => Fe3+ [cytosol] + GDP [cytosol] + H+ [cytosol] + Phosphate [cytosol] | several | - | WP_074233384.1 | -
Formate transport via diffusion (cytoplasm to periplasm) | Formate [cytosol] => Formate [periplasm] | several | - | - | -
Fumarate transport via proton symport (2 H) (periplasm) | Fumarate [periplasm] + 2 H+ [periplasm] => Fumarate [cytosol] + 2 H+ [cytosol] | several | - | WP_074235376.1 | -
Succinate:fumarate antiporter (periplasm) | Succinate [cytosol] + Fumarate [periplasm] <=> Fumarate [cytosol] + Succinate [periplasm] | several | - | - | -
Succinate transport via proton symport (2 H) (periplasm) | 2 H+ [periplasm] + Succinate [periplasm] => 2 H+ [cytosol] + Succinate [cytosol] | several | - | WP_074235376.1 | -
Sn-glycerol-3-phosphoglycerol transport via ABC system (periplasm) | ATP [cytosol] + H2O [cytosol] + Glycerophosphoglycerol [periplasm] => ADP [cytosol] + Glycerophosphoglycerol [cytosol] + H+ [cytosol] + Phosphate [cytosol] | several | - | - | -
D-galactose transport via ABC system (periplasm) | ATP [cytosol] + H2O [cytosol] + D-Galactose [periplasm] => ADP [cytosol] + D-Galactose [cytosol] + H+ [cytosol] + Phosphate [cytosol] | several | 3.6.3.17 | - | -
D-galacturonate transport via proton symport, reversible (periplasm) | D-Galacturonate [periplasm] + H+ [periplasm] <=> D-Galacturonate [cytosol] + H+ [cytosol] | several | - | WP_074235355.1 | -
D-glucose transport in via proton symport (periplasm) | D-Glucose [periplasm] + H+ [periplasm] => D-Glucose [cytosol] + H+ [cytosol] | several | - | WP_074234527.1 | -
D-glucuronate transport via proton symport, reversible (periplasm) | D-Glucuronate [periplasm] + H+ [periplasm] <=> D-Glucuronate [cytosol] + H+ [cytosol] | several | - | WP_074235355.1 | -
L-glutamate transport via proton symport, reversible (periplasm) | L-Glutamate [periplasm] + H+ [periplasm] <=> L-Glutamate [cytosol] + H+ [cytosol] | several | - | WP_074236977.1 | -
Glycerol transport via channel (periplasm) | Glycerol [cytosol] <=> Glycerol [periplasm] | several | - | none (spontaneous) | -
Guanosine transport in via proton symport (periplasm) | Guanosine [periplasm] + H+ [periplasm] => Guanosine [cytosol] + H+ [cytosol] | several | - | WP_074235246.1 | -
H2O transport via diffusion (periplasm) | H2O [periplasm] <=> H2O [cytosol] | several | - | WP_074233201.1 (can also be spontaneous) | -
H2s transport (periplasm) | Hydrogen sulfide [cytosol] => Hydrogen sulfide [periplasm] | several | - | none (spontaneous) | -
Na+/myo-inositol symporter (periplasm) | Myo-Inositol [periplasm] + Sodium [periplasm] => Myo-Inositol [cytosol] + Sodium [cytosol] | several | - | WP_074235336.1 | -
Inosine transport in via proton symport (periplasm) | H+ [periplasm] + Inosine [periplasm] <=> H+ [cytosol] + Inosine [cytosol] | several | - | WP_074235246.1 | -
KDO(2)-lipid IV A transport via ABC system (periplasm) | ATP [cytosol] + H2O [cytosol] + KDO(2)-lipid IV(A) [cytosol] => ADP [cytosol] + H+ [cytosol] + Phosphate [cytosol] + KDO(2)-lipid IV(A) [periplasm] | several | - | WP_074236143.1 or WP_074236809.1 | -
L-alanyl-L-glutamate transport in via proton symport (periplasm) | L-alanine-L-glutamate [periplasm] + H+ [periplasm] => L-alanine-L-glutamate [cytosol] + H+ [cytosol] | several | - | WP_074236916.1 or WP_074236917.1 | -
Lactose transport via proton aniport (periplasm) | Lactose [cytosol] + H+ [periplasm] => H+ [cytosol] + Lactose [periplasm] | several | - | WP_074233487.1 | -
L-Lyxose transport via proton symport (periplasm) | H+ [periplasm] + L-Lyxose [periplasm] => H+ [cytosol] + L-Lyxose [cytosol] | several | - | WP_074233904.1 | -
D-Malate transport via proton symport (2 H) (periplasm) | 2 H+ [periplasm] + D-Malate [periplasm] => 2 H+ [cytosol] + D-Malate [cytosol] | several | - | WP_074235376.1 | -
Malate transport via proton symport (2 H) (periplasm) | 2 H+ [periplasm] + L-Malate [periplasm] => 2 H+ [cytosol] + L-Malate [cytosol] | several | - | WP_074235376.1 | -
Methanol reversible transport via diffusion (periplasm) | Methanol [periplasm] <=> Methanol [cytosol] | several | - | none (spontaneous) | -
L-methionine transport via ABC system (periplasm) | ATP [cytosol] + H2O [cytosol] + L-Methionine [periplasm] => ADP [cytosol] + H+ [cytosol] + L-Methionine [cytosol] + Phosphate [cytosol] | several | - | (WP_074235865.1 and WP_074235866.1) or (WP_074235865.1 and WP_074235866.1 and WP_074235867.1) | -
NMN permease (periplasm) | NMN [periplasm] => NMN [cytosol] | several | - | WP_074235396.1 | -
Oxaloacetate transport via proton symport 2 H  periplasm | 2 H+ [periplasm] + Oxaloacetate [periplasm] => 2 H+ [cytosol] + Oxaloacetate [cytosol] | several | - | WP_074235376.1 | -
Orotate transport via proton symport (2 H) (periplasm) | 2 H+ [periplasm] + Orotate [periplasm] => 2 H+ [cytosol] + Orotate [cytosol] | several | - | WP_074235376.1 | -
Phosphatidate transport via ABC system (n-C12:0, periplasm) | ATP [cytosol] + H2O [cytosol] + 1,2-didodecanoyl-sn-glycerol 3-phosphate [cytosol] => ADP [cytosol] + H+ [cytosol] + Phosphate [cytosol] + 1,2-didodecanoyl-sn-glycerol 3-phosphate [periplasm] | several | - | WP_074236143.1 or WP_074236809.1 | -
Phosphatidate transport via ABC system (n-C14:0, periplasm) | ATP [cytosol] + H2O [cytosol] + 1,2-ditetradecanoyl-sn-glycerol 3-phosphate [cytosol] => ADP [cytosol] + H+ [cytosol] + Phosphate [cytosol] + 1,2-ditetradecanoyl-sn-glycerol 3-phosphate [periplasm] | several | - | WP_074236143.1 or WP_074236809.1 | -
Phosphatidate transport via ABC system (n-C16:0, periplasm) | ATP [cytosol] + H2O [cytosol] + 1,2-dihexadecanoyl-sn-glycerol 3-phosphate [cytosol] => ADP [cytosol] + H+ [cytosol] + Phosphate [cytosol] + 1,2-dihexadecanoyl-sn-glycerol 3-phosphate [periplasm] | several | - | WP_074236143.1 or WP_074236809.1 | -
Phosphatidate transport via ABC system (n-C16:1, periplasm) | ATP [cytosol] + H2O [cytosol] + 1,2-dihexadec-9-enoyl-sn-glycerol 3-phosphate [cytosol] => ADP [cytosol] + H+ [cytosol] + Phosphate [cytosol] + 1,2-dihexadec-9-enoyl-sn-glycerol 3-phosphate [periplasm] | several | - | WP_074236143.1 or WP_074236809.1 | -
Phosphatidate transport via ABC system (n-C18:0, periplasm) | ATP [cytosol] + H2O [cytosol] + 1,2-dioctadecanoyl-sn-glycerol 3-phosphate [cytosol] => ADP [cytosol] + H+ [cytosol] + Phosphate [cytosol] + 1,2-dioctadecanoyl-sn-glycerol 3-phosphate [periplasm] | several | - | WP_074236143.1 or WP_074236809.1 | -
Phosphatidate transport via ABC system (n-C18:1, periplasm) | ATP [cytosol] + H2O [cytosol] + 1,2-dioctadec-11-enoyl-sn-glycerol 3-phosphate [cytosol] => ADP [cytosol] + H+ [cytosol] + Phosphate [cytosol] + 1,2-dioctadec-11-enoyl-sn-glycerol 3-phosphate [periplasm] | several | - | WP_074236143.1 or WP_074236809.1 | -
Phenylacetic acid transport via sodium symport MSF | Sodium [periplasm] + Phenylacetic acid [periplasm] <=> Sodium [cytosol] + Phenylacetic acid [cytosol] | several | - | - | -
Phosphatidylethanolamine transport via ABC system (n-C12:0, periplasm) | ATP [cytosol] + H2O [cytosol] + Phosphatidylethanolamine (didodecanoyl, n-C12:0) [cytosol] => ADP [cytosol] + H+ [cytosol] + Phosphate [cytosol] + Phosphatidylethanolamine (didodecanoyl, n-C12:0) [periplasm] | several | - | WP_074236143.1 or WP_074236809.1 | -
Phosphatidylethanolamine transport via ABC system (n-C14:0, periplasm) | ATP [cytosol] + H2O [cytosol] + Phosphatidylethanolamine (ditetradecanoyl, n-C14:0) [cytosol] => ADP [cytosol] + H+ [cytosol] + Phosphate [cytosol] + Phosphatidylethanolamine (ditetradecanoyl, n-C14:0) [periplasm] | several | - | WP_074236143.1 or WP_074236809.1 | -
Phosphatidylethanolamine transport via ABC system (n-C14:1, periplasm) | ATP [cytosol] + H2O [cytosol] + Phosphatidylethanolamine (ditetradec-7-enoyl, n-C14:1) [cytosol] => ADP [cytosol] + H+ [cytosol] + Phosphate [cytosol] + Phosphatidylethanolamine (ditetradec-7-enoyl, n-C14:1) [periplasm] | several | - | WP_074236143.1 or WP_074236809.1 | -
Phosphatidylethanolamine transport via ABC system (n-C16:0, periplasm) | ATP [cytosol] + H2O [cytosol] + Phosphatidylethanolamine (dihexadecanoyl, n-C16:0) [cytosol] => ADP [cytosol] + H+ [cytosol] + Phosphate [cytosol] + Phosphatidylethanolamine (dihexadecanoyl, n-C16:0) [periplasm] | several | - | WP_074236143.1 or WP_074236809.1 | -
Phosphatidylethanolamine transport via ABC system (n-C16:1, periplasm) | ATP [cytosol] + H2O [cytosol] + Phosphatidylethanolamine (dihexadec-9enoyl, n-C16:1) [cytosol] => ADP [cytosol] + H+ [cytosol] + Phosphate [cytosol] + Phosphatidylethanolamine (dihexadec-9enoyl, n-C16:1) [periplasm] | several | - | WP_074236143.1 or WP_074236809.1 | -
Phosphatidylethanolamine transport via ABC system (n-C18:0, periplasm) | ATP [cytosol] + H2O [cytosol] + Phosphatidylethanolamine (dioctadecanoyl, n-C18:0) [cytosol] => ADP [cytosol] + H+ [cytosol] + Phosphate [cytosol] + Phosphatidylethanolamine (dioctadecanoyl, n-C18:0) [periplasm] | several | - | WP_074236143.1 or WP_074236809.1 | -
Phosphatidylethanolamine transport via ABC system (n-C18:1, periplasm) | ATP [cytosol] + H2O [cytosol] + Phosphatidylethanolamine (dioctadec-11-enoyl, n-C18:1) [cytosol] => ADP [cytosol] + H+ [cytosol] + Phosphate [cytosol] + Phosphatidylethanolamine (dioctadec-11-enoyl, n-C18:1) [periplasm] | several | - | WP_074236143.1 or WP_074236809.1 | -
Phosphatidylglycerol transport via ABC system (n-C12:0, periplasm) | ATP [cytosol] + H2O [cytosol] + Phosphatidylglycerol (didodecanoyl, n-C12:0) [cytosol] => ADP [cytosol] + H+ [cytosol] + Phosphate [cytosol] + Phosphatidylglycerol (didodecanoyl, n-C12:0) [periplasm] | several | - | WP_074236143.1 or WP_074236809.1 | -
Phosphatidylglycerol transport via ABC system (n-C14:0, periplasm) | ATP [cytosol] + H2O [cytosol] + Phosphatidylglycerol (ditetradecanoyl, n-C14:0) [cytosol] => ADP [cytosol] + H+ [cytosol] + Phosphate [cytosol] + Phosphatidylglycerol (ditetradecanoyl, n-C14:0) [periplasm] | several | - | WP_074236143.1 or WP_074236809.1 | -
Phosphatidylglycerol transport via ABC system (n-C14:1, periplasm) | ATP [cytosol] + H2O [cytosol] + Phosphatidylglycerol (ditetradec-7-enoyl, n-C14:1) [cytosol] => ADP [cytosol] + H+ [cytosol] + Phosphate [cytosol] + Phosphatidylglycerol (ditetradec-7-enoyl, n-C14:1) [periplasm] | several | - | WP_074236143.1 or WP_074236809.1 | -
Phosphatidylglycerol transport via ABC system (n-C16:0, periplasm) | ATP [cytosol] + H2O [cytosol] + Phosphatidylglycerol (dihexadecanoyl, n-C16:0) [cytosol] => ADP [cytosol] + H+ [cytosol] + Phosphate [cytosol] + Phosphatidylglycerol (dihexadecanoyl, n-C16:0) [periplasm] | several | - | WP_074236143.1 or WP_074236809.1 | -
Phosphatidylglycerophosphate transport via ABC system (n-C16:1, periplasm) | ATP [cytosol] + H2O [cytosol] + Phosphatidylglycerophosphate (dihexadec-9-enoyl, n-C16:1) [cytosol] => ADP [cytosol] + H+ [cytosol] + Phosphate [cytosol] + Phosphatidylglycerophosphate (dihexadec-9-enoyl, n-C16:1) [periplasm] | several | - | WP_074236143.1 or WP_074236809.1 | -
Phosphatidylglycerophosphate transport via ABC system (n-C18:1, periplasm) | ATP [cytosol] + H2O [cytosol] + Phosphatidylglycerophosphate (dioctadec-11-enoyl, n-C18:1) [cytosol] => ADP [cytosol] + H+ [cytosol] + Phosphate [cytosol] + Phosphatidylglycerophosphate (dioctadec-11-enoyl, n-C18:1) [periplasm] | several | - | WP_074236143.1 or WP_074236809.1 | -
Protoheme transport via ABC system (periplasm) | ATP [cytosol] + H2O [cytosol] + Protoheme [cytosol] => ADP [cytosol] + H+ [cytosol] + Phosphate [cytosol] + Protoheme [periplasm] | several | 3.6.3.41 | WP_074236092.1 and WP_074236560.1 and WP_074237013.1 | -
L-phenylalanine reversible transport via proton symport (periplasm) | H+ [periplasm] + L-Phenylalanine [periplasm] <=> H+ [cytosol] + L-Phenylalanine [cytosol] | several | - | WP_074234045.1 | -
Na+/Propionate symporter (periplasm) | Sodium [periplasm] + Propionate (n-C3:0) [periplasm] => Sodium [cytosol] + Propionate (n-C3:0) [cytosol] | several | - | - | -
L-Prolinylglycine (Pro-Gly) transport via ABC system (periplasm) | ATP [cytosol] + H2O [cytosol] + L-Prolinylglycine [periplasm] => ADP [cytosol] + H+ [cytosol] + Phosphate [cytosol] + L-Prolinylglycine [cytosol] | several | - | - | -
Putrescine transport via ABC system (periplasm) | ATP [cytosol] + H2O [cytosol] + Putrescine [periplasm] => ADP [cytosol] + H+ [cytosol] + Phosphate [cytosol] + Putrescine [cytosol] | several | 3.6.3.31 | WP_074233599.1 | -
L-rhamnose transport via proton symport (periplasm) | H+ [periplasm] + L-Rhamnose [periplasm] => H+ [cytosol] + L-Rhamnose [cytosol] | several | - | WP_074233904.1 | -
Taurine transport via ABC system (periplasm) | ATP [cytosol] + H2O [cytosol] + Taurine [periplasm] => ADP [cytosol] + H+ [cytosol] + Phosphate [cytosol] + Taurine [cytosol] | several | 3.6.3.36 | - | -
Thymidine transport in via proton symport (periplasm) | H+ [periplasm] + Thymidine [periplasm] <=> H+ [cytosol] + Thymidine [cytosol] | several | - | WP_074235246.1 | -
L-tyrosine reversible transport via proton symport (periplasm) | H+ [periplasm] + L-Tyrosine [periplasm] <=> H+ [cytosol] + L-Tyrosine [cytosol] | several | - | WP_074234045.1 | -
Uridine transport in via proton symport (periplasm) | H+ [periplasm] + Uridine [periplasm] <=> H+ [cytosol] + Uridine [cytosol] | several | - | WP_074235246.1 | -
Xanthosine transport via proton symport (periplasm) | H+ [periplasm] + Xanthosine [periplasm] <=> H+ [cytosol] + Xanthosine [cytosol] | several | - | WP_074235246.1 | -
D-xylose transport in via proton symport (periplasm) | H+ [periplasm] + D-Xylose [periplasm] => H+ [cytosol] + D-Xylose [cytosol] | several | - | WP_074234527.1 | -
L-arabinose transport via proton symport (periplasm) | L-Arabinose [periplasm] + H+ [periplasm] <=> L-Arabinose [cytosol] + H+ [cytosol] | several | - | - | -
L-arabinose transport via proton antiport (periplasm) | L-Arabinose [cytosol] + H+ [periplasm] => H+ [cytosol] + L-Arabinose [periplasm] | several | - | WP_074233487.1 | -
Arsenate reversible transport via symport (periplasm) | H+ [periplasm] + Arsenate [periplasm] <=> Arsenate [cytosol] + H+ [cytosol] | several | - | WP_074233163.1 | -
Arsenate transporter via sodium antiport (periplasm) | Arsenate [cytosol] + Sodium [periplasm] => Sodium [cytosol] + Arsenate [periplasm] | several | - | WP_074234545.1 | -
Cadmium (Cd+2) transport out via proton antiport (periplasm) | Cadmium [cytosol] + H+ [periplasm] + Potassium [periplasm] => H+ [cytosol] + Potassium [cytosol] + Cadmium [periplasm] | several | - | WP_074233131.1 and WP_074234814.1 and WP_074235609.1 and WP_074235829.1 | -
Ammonium transport out via K+ antiport (periplasm) | Potassium [cytosol] + Ammonium [periplasm] => Ammonium [cytosol] + Potassium [periplasm] | several | - | WP_074236735.1 | -
Cobalt transport out via proton antiporter (periplasm) | Co2+ [cytosol] + H+ [periplasm] + Potassium [periplasm] => H+ [cytosol] + Potassium [cytosol] + Co2+ [periplasm] | several | - | WP_074233131.1 and WP_074234814.1 and WP_074235609.1 and WP_074235829.1 | -
Iron(II) transport out via antiport (periplasm) | Fe2+ [cytosol] + H+ [periplasm] + Potassium [periplasm] => H+ [cytosol] + Potassium [cytosol] + Fe2+ [periplasm] | several | - | WP_074233131.1 and WP_074234814.1 and WP_074235609.1 and WP_074235829.1 | -
Iron (II) transport via ABC system (GTP) (periplasm) | GTP [cytosol] + H2O [cytosol] + Fe2+ [periplasm] => Fe2+ [cytosol] + GDP [cytosol] + H+ [cytosol] + Phosphate [cytosol] | several | - | WP_074233384.1 | -
Nickel transport out via antiport (periplasm) | Nickel [cytosol] + H+ [periplasm] + Potassium [periplasm] => H+ [cytosol] + Potassium [cytosol] + Nickel [periplasm] | several | - | WP_074233131.1 and WP_074234814.1 and WP_074235609.1 and WP_074235829.1 | -
Zinc transport out via antiport (periplasm) | Zinc [cytosol] + H+ [periplasm] + Potassium [periplasm] => H+ [cytosol] + Potassium [cytosol] + Zinc [periplasm] | several | - | WP_074233131.1 and WP_074234814.1 and WP_074235609.1 and WP_074235829.1 | -
Indole transport via proton symport, irreversible (periplasm) | H+ [cytosol] + Indole [cytosol] => H+ [periplasm] + Indole [periplasm] | several | - | WP_074233306.1 or WP_074235051.1 or (WP_074233300.1 and WP_074235052.1) or (WP_074235051.1 and WP_074235052.1) or (WP_074235051.1 and WP_074235052.1 and WP_074236751.1) | -
Indole transport via proton symport, reversible (periplasm) | H+ [periplasm] + Indole [periplasm] <=> H+ [cytosol] + Indole [cytosol] | several | - | - | -
Melibiose transport in via symport (periplasm) | H+ [periplasm] + Melibiose [periplasm] => H+ [cytosol] + Melibiose [cytosol] | several | - | - | -
Melibiose transport in via antiport (periplasm) | Melibiose [cytosol] + H+ [periplasm] => H+ [cytosol] + Melibiose [periplasm] | several | - | WP_074233487.1 | -
Spermidine transport via ABC system (periplasm) | ATP [cytosol] + H2O [cytosol] + Spermidine [periplasm] => ADP [cytosol] + H+ [cytosol] + Phosphate [cytosol] + Spermidine [cytosol] | several | 3.6.3.31 | - | -
Spermidine transport out via proton antiport (periplasm) | Spermidine [cytosol] + H+ [periplasm] => H+ [cytosol] + Spermidine [periplasm] | several | - | WP_074234857.1 | -

Genes: WP_074233866.1, WP_074235376.1, WP_074235246.1, WP_074233487.1, WP_074234545.1, WP_074233163.1, WP_074236977.1, WP_074233131.1, WP_074234814.1, WP_074235609.1, WP_074235829.1, WP_074233476.1, WP_074233384.1, WP_074235355.1, WP_074234527.1, WP_074233201.1, WP_074233306.1, WP_074235051.1, WP_074233300.1, WP_074235052.1, WP_074236751.1, WP_074235336.1, WP_074236143.1, WP_074236809.1, WP_074236916.1, WP_074236917.1, WP_074233904.1, WP_074235865.1, WP_074235866.1, WP_074235867.1, WP_074236735.1, WP_074235396.1, WP_074236092.1, WP_074236560.1, WP_074237013.1, WP_074234045.1, WP_074233599.1, WP_074234857.1

Subsystem: Transport, Inner Membrane